Galactose metabolism in Arthrobacter cupressi

Class: Carbohydrate metabolism. Proteins placed by automatic annotation (unreviewed entries).

Member: UDP-glucose--hexose-1-phosphate uridylyltransferase (EC 2.7.7.12). Genes: SAMN05216555_101321 (A0A1G8IQD4)
  alpha-D-galactose 1-phosphate + UDP-alpha-D-glucose = alpha-D-glucose 1-phosphate + UDP-alpha-D-galactose [RHEA:13989]
Member: UDP-glucose 4-epimerase (EC 5.1.3.2). Genes: SAMN05216555_105145 (A0A1G8PFT5)
  UDP-alpha-D-glucose = UDP-alpha-D-galactose [RHEA:22168]
